A KEGG organism pathway
Organism: Bacillus cytotoxicus (Prokaryotes > Bacteria > Bacilli > Bacillus)
The steps and any description are KEGG's general ones. This genome's genes are matched to them by orthology.

## Reactions
- UDP-N-acetyl-alpha-D-glucosamine => UDP-N-acetyl-3-(1-carboxyvinyl)-D-glucosamine. Phosphoenolpyruvate + UDP-N-acetyl-alpha-D-glucosamine <=> UDP-N-acetyl-3-(1-carboxyvinyl)-D-glucosamine + Orthophosphate (R00660, EC 2.5.1.7). Catalysed by UDP-N-acetylglucosamine 1-carboxyvinyltransferase: Bcer98_3806, Bcer98_3855.
- UDP-N-acetyl-3-(1-carboxyvinyl)-D-glucosamine => UDP-N-acetylmuramate. UDP-N-acetylmuramate + NAD+ <=> UDP-N-acetyl-3-(1-carboxyvinyl)-D-glucosamine + NADH + H+ (R03191, EC 1.3.1.98). Catalysed by UDP-N-acetylmuramate dehydrogenase: Bcer98_2559, Bcer98_3647.
- UDP-N-acetylmuramate => UDP-N-acetylmuramoyl-L-alanine. ATP + UDP-N-acetylmuramate + L-Alanine <=> ADP + Orthophosphate + UDP-N-acetylmuramoyl-L-alanine (R03193, EC 6.3.2.8). Catalysed by UDP-N-acetylmuramate--alanine ligase: Bcer98_3349.
- UDP-N-acetylmuramoyl-L-alanine => UDP-N-acetylmuramoyl-L-alanyl-D-glutamate. ATP + UDP-N-acetylmuramoyl-L-alanine + D-Glutamate <=> ADP + Orthophosphate + UDP-N-acetylmuramoyl-L-alanyl-D-glutamate (R02783, EC 6.3.2.9). Catalysed by UDP-N-acetylmuramoylalanine--D-glutamate ligase: Bcer98_2562.
- UDP-N-acetylmuramoyl-L-alanyl-gamma-D-glutamyl-L-lysine + D-Alanyl-D-alanine => UDPMurNAc(oyl-L-Ala-D-gamma-Glu-L-Lys-D-Ala-D-Ala). ATP + UDP-N-acetylmuramoyl-L-alanyl-gamma-D-glutamyl-L-lysine + D-Alanyl-D-alanine <=> ADP + Orthophosphate + UDPMurNAc(oyl-L-Ala-D-gamma-Glu-L-Lys-D-Ala-D-Ala) (R04573, EC 6.3.2.10). Catalysed by UDP-N-acetylmuramoyl-tripeptide--D-alanyl-D-alanine ligase: Bcer98_0233.
- UDPMurNAc(oyl-L-Ala-D-gamma-Glu-L-Lys-D-Ala-D-Ala) + di-trans,poly-cis-Undecaprenyl phosphate => MurAc(oyl-L-Ala-D-gamma-Glu-L-Lys-D-Ala-D-Ala)-diphospho-undecaprenol. UDPMurNAc(oyl-L-Ala-D-gamma-Glu-L-Lys-D-Ala-D-Ala) + di-trans,poly-cis-Undecaprenyl phosphate <=> UMP + MurAc(oyl-L-Ala-D-gamma-Glu-L-Lys-D-Ala-D-Ala)-diphospho-undecaprenol (R05629, EC 2.7.8.13). Catalysed by phospho-N-acetylmuramoyl-pentapeptide-transferase: Bcer98_2563.
- MurAc(oyl-L-Ala-D-gamma-Glu-L-Lys-D-Ala-D-Ala)-diphospho-undecaprenol => Undecaprenyl-diphospho-N-acetylmuramoyl-(N-acetylglucosamine)-L-alanyl-gamma-D-glutamyl-L-lysyl-D-alanyl-D-alanine. MurAc(oyl-L-Ala-D-gamma-Glu-L-Lys-D-Ala-D-Ala)-diphospho-undecaprenol + UDP-N-acetyl-alpha-D-glucosamine <=> Undecaprenyl-diphospho-N-acetylmuramoyl-(N-acetylglucosamine)-L-alanyl-gamma-D-glutamyl-L-lysyl-D-alanyl-D-alanine + UDP (R05662, EC 2.4.1.227). Catalysed by UDP-N-acetylglucosamine--N-acetylmuramyl-(pentapeptide) pyrophosphoryl-undecaprenol N-acetylglucosamine transferase: Bcer98_2560.
- UDP-N-acetylmuramoyl-L-alanyl-D-glutamate => UDP-N-acetylmuramoyl-L-alanyl-gamma-D-glutamyl-meso-2,6-diaminopimelate. ATP + UDP-N-acetylmuramoyl-L-alanyl-D-glutamate + meso-2,6-Diaminoheptanedioate <=> ADP + Orthophosphate + UDP-N-acetylmuramoyl-L-alanyl-gamma-D-glutamyl-meso-2,6-diaminopimelate (R02788, EC 6.3.2.13). Catalysed by UDP-N-acetylmuramoyl-L-alanyl-D-glutamate--2,6-diaminopimelate ligase: Bcer98_2564.
- UDP-N-acetylmuramoyl-L-alanyl-gamma-D-glutamyl-meso-2,6-diaminopimelate + D-Alanyl-D-alanine => UDP-N-acetylmuramoyl-L-alanyl-D-glutamyl-6-carboxy-L-lysyl-D-alanyl-D-alanine. ATP + UDP-N-acetylmuramoyl-L-alanyl-gamma-D-glutamyl-meso-2,6-diaminopimelate + D-Alanyl-D-alanine <=> ADP + Orthophosphate + UDP-N-acetylmuramoyl-L-alanyl-D-glutamyl-6-carboxy-L-lysyl-D-alanyl-D-alanine (R04617, EC 6.3.2.10). Catalysed by UDP-N-acetylmuramoyl-tripeptide--D-alanyl-D-alanine ligase: Bcer98_0233.
- UDP-N-acetylmuramoyl-L-alanyl-D-glutamyl-6-carboxy-L-lysyl-D-alanyl-D-alanine + di-trans,poly-cis-Undecaprenyl phosphate => Undecaprenyl-diphospho-N-acetylmuramoyl-L-alanyl-D-glutamyl-meso-2,6-diaminopimeloyl-D-alanyl-D-alanine. UDP-N-acetylmuramoyl-L-alanyl-D-glutamyl-6-carboxy-L-lysyl-D-alanyl-D-alanine + di-trans,poly-cis-Undecaprenyl phosphate <=> UMP + Undecaprenyl-diphospho-N-acetylmuramoyl-L-alanyl-D-glutamyl-meso-2,6-diaminopimeloyl-D-alanyl-D-alanine (R05630, EC 2.7.8.13). Catalysed by phospho-N-acetylmuramoyl-pentapeptide-transferase: Bcer98_2563.
- Undecaprenyl-diphospho-N-acetylmuramoyl-L-alanyl-D-glutamyl-meso-2,6-diaminopimeloyl-D-alanyl-D-alanine => Undecaprenyl-diphospho-N-acetylmuramoyl-(N-acetylglucosamine)-L-alanyl-D-glutamyl-meso-2,6-diaminopimeloyl-D-alanyl-D-alanine. Undecaprenyl-diphospho-N-acetylmuramoyl-L-alanyl-D-glutamyl-meso-2,6-diaminopimeloyl-D-alanyl-D-alanine + UDP-N-acetyl-alpha-D-glucosamine <=> Undecaprenyl-diphospho-N-acetylmuramoyl-(N-acetylglucosamine)-L-alanyl-D-glutamyl-meso-2,6-diaminopimeloyl-D-alanyl-D-alanine + UDP (R05032, EC 2.4.1.227). Catalysed by UDP-N-acetylglucosamine--N-acetylmuramyl-(pentapeptide) pyrophosphoryl-undecaprenol N-acetylglucosamine transferase: Bcer98_2560.
- UDP-N-acetyl-3-(1-carboxyvinyl)-D-glucosamine => UDP-N-acetylmuramate. UDP-N-acetylmuramate + NADP+ <=> UDP-N-acetyl-3-(1-carboxyvinyl)-D-glucosamine + NADPH + H+ (R03192, EC 1.3.1.98). Catalysed by UDP-N-acetylmuramate dehydrogenase: Bcer98_2559, Bcer98_3647.
- D-Alanine <=> D-Alanyl-D-alanine. ATP + 2 D-Alanine <=> ADP + Orthophosphate + D-Alanyl-D-alanine (R01150, EC 6.3.2.4). Catalysed by D-alanine-D-alanine ligase: Bcer98_0232.
- di-trans,poly-cis-Undecaprenol => di-trans,poly-cis-Undecaprenyl phosphate. ATP + di-trans,poly-cis-Undecaprenol <=> ADP + di-trans,poly-cis-Undecaprenyl phosphate (R05626, EC 2.7.1.66). Catalysed by undecaprenol kinase: Bcer98_3028.
- trans,trans-Farnesyl diphosphate => di-trans,poly-cis-Undecaprenyl diphosphate. trans,trans-Farnesyl diphosphate + 8 Isopentenyl diphosphate <=> di-trans,poly-cis-Undecaprenyl diphosphate + 8 Diphosphate (R06447, EC 2.5.1.31). Catalysed by undecaprenyl diphosphate synthase: Bcer98_2475.
- di-trans,poly-cis-Undecaprenyl diphosphate => di-trans,poly-cis-Undecaprenyl phosphate. di-trans,poly-cis-Undecaprenyl diphosphate + H2O <=> di-trans,poly-cis-Undecaprenyl phosphate + Orthophosphate (R05627, EC 3.6.1.27). Catalysed by undecaprenyl-diphosphatase: Bcer98_0572, Bcer98_1110; undecaprenyl-diphosphatase: Bcer98_1713, Bcer98_2053.

## Other genes on the map
- Bcer98_1272: penicillin-binding protein, 1A family [K05366; EC 2.4.99.28, 3.4.16.4]
- Bcer98_1722: penicillin-binding protein, 1A family [K05366; EC 2.4.99.28, 3.4.16.4]
- Bcer98_0823: penicillin-binding protein, 1A family [K12555; EC 2.4.99.28, 3.4.16.4]
- Bcer98_1180: penicillin-binding protein, 1A family [K12555; EC 2.4.99.28, 3.4.16.4]
- Bcer98_3888: penicillin-binding protein, 1A family [K21464; EC 2.4.99.28, 3.4.16.4]
- Bcer98_0727: cell cycle protein [K03588; EC 2.4.99.28]
- Bcer98_2561: stage V sporulation protein E [K03588; EC 2.4.99.28]
- Bcer98_2650: cell cycle protein [K03588; EC 2.4.99.28]
- Bcer98_0919: cell cycle protein [K05837; EC 2.4.99.28]
- Bcer98_2853: cell cycle protein [K05837; EC 2.4.99.28]
- Bcer98_2566: Peptidoglycan glycosyltransferase [K08724]
- Bcer98_2565: stage V sporulation protein D [K08384]
- Bcer98_3001: penicillin-binding protein transpeptidase [K21465]
- Bcer98_0009: Serine-type D-Ala-D-Ala carboxypeptidase [K07258; EC 3.4.16.4]
- Bcer98_0998: Serine-type D-Ala-D-Ala carboxypeptidase [K07258; EC 3.4.16.4]
- Bcer98_1193: Serine-type D-Ala-D-Ala carboxypeptidase [K07258; EC 3.4.16.4]
- Bcer98_1490: Serine-type D-Ala-D-Ala carboxypeptidase [K07258; EC 3.4.16.4]
- Bcer98_1813: Serine-type D-Ala-D-Ala carboxypeptidase [K07258; EC 3.4.16.4]
- Bcer98_2774: Serine-type D-Ala-D-Ala carboxypeptidase [K07258; EC 3.4.16.4]
- Bcer98_3599: Serine-type D-Ala-D-Ala carboxypeptidase [K07258; EC 3.4.16.4]
- Bcer98_3910: Serine-type D-Ala-D-Ala carboxypeptidase [K07258; EC 3.4.16.4]
- Bcer98_1557: peptidase M15B and M15C DD-carboxypeptidase VanY/endolysin [K07260; EC 3.4.17.14]
- Bcer98_3213: peptidase M15B and M15C DD-carboxypeptidase VanY/endolysin [K07260; EC 3.4.17.14]

The pathway described above: Peptidoglycan biosynthesis - Bacillus cytotoxicus
KEGG pathway bcy00550
Class: Metabolism > Glycan biosynthesis and metabolism
